# Phosphotransferase system (PTS) - Tianxiuia mixotrophica
KEGG pathway tmix02060
Organism: Tianxiuia mixotrophica (Prokaryotes > Bacteria > Clostridia > Tianxiuia)
Derived from the reference map by orthology, which does not show that the pathway is active here.
Only part of this genome's gene assignments is listed here.
Class: Environmental Information Processing > Membrane transport

[Interactions and regulation (reference wiring, genes placed by orthology)]
D-Glucose/D-Glucoside is linked to ptsG (relation type not given).
ptsG is linked to D-Glucose 6-phosphate (relation type not given).

[Genes]
ptsG (ACQ4KW_02440): glucose PTS system EIICBA or EIICB component [K20118; EC 2.7.1.199]
